Luteibacter rhizovicinus LJ96T
==============================

Carbohydrate-active enzymes of this genome, by CAZy family (locus or protein name [GenBank protein]).
Taxonomy ID: 242606
Lineage: cellular organisms; Bacteria; Pseudomonadati; Pseudomonadota; Gammaproteobacteria; Lysobacterales; Rhodanobacteraceae; Luteibacter
Glycoside Hydrolases (GH) in 69 proteins; GlycosylTransferases (GT) in 51 proteins; Carbohydrate Esterases (CE) in 4 proteins; Carbohydrate-Binding Modules (CBM) in 16 proteins

GH2 (2): BJI69_11765 [APG04506.1]; BJI69_14940 [APG05063.1]
GH2+CBM32+CBM32+CBM32+GH64 (1): BJI69_12565 [APG04650.1]
GH3 (4): BJI69_16200 [APG05287.1]; BJI69_18140 [APG05634.1]; BJI69_06535 [APG06396.1]; BJI69_07865 [APG03832.1]
GH4 (1): BJI69_19490 [APG05871.1]
GH13 (4): BJI69_15615 [APG05185.1]; BJI69_10720 [APG04322.1]; BJI69_10725 [APG04323.1]; BJI69_15590 [APG05181.1]
GH15 (2): BJI69_11745 [APG04502.1]; BJI69_01020 [APG02624.1]
GH17 (1): BJI69_09375 [APG04084.1]
GH17+GT2 (1): BJI69_01845 [APG02775.1]
GH19 (2): BJI69_14270 [APG04942.1]; BJI69_13815 [APG04863.1]
GH20 (1): BJI69_07855 [APG03830.1]
GH23 (2): BJI69_09370 [APG04083.1]; BJI69_13110 [APG06534.1]
GH23+CBM50 (2): BJI69_15305 [APG05127.1]; BJI69_21720 [APG06262.1]
GH27 (2): BJI69_19720 [APG05912.1]; BJI69_17505 [APG06611.1]
GH27+CBM35+CBM35 (1): BJI69_17550 [APG05526.1]
GH29 (1): BJI69_08045 [APG06430.1]
GH30 (1): BJI69_06150 [APG06384.1]
GH31 (1): BJI69_03805 [APG03114.1]
GH35 (4): BJI69_15860 [APG05227.1]; BJI69_20885 [APG06685.1]; BJI69_19505 [APG06653.1]; BJI69_19725 [APG06657.1]
GH36 (1): BJI69_06900 [APG06406.1]
GH43 (2): BJI69_05700 [APG03461.1]; BJI69_06840 [APG06405.1]
GH50 (1): BJI69_10220 [APG04231.1]
GH73 (1): BJI69_02045 [APG02810.1]
GH76 (1): BJI69_17545 [APG05525.1]
GH77 (1): BJI69_15610 [APG05184.1]
GH78 (1): BJI69_09005 [APG04019.1]
GH92 (6): BJI69_20325 [APG06014.1]; BJI69_18210 [APG05646.1]; BJI69_15020 [APG05076.1]; BJI69_11775 [APG04507.1]; BJI69_14935 [APG05062.1]; BJI69_03480 [APG03058.1]
GH95 (1): BJI69_19735 [APG05914.1]
GH97 (1): BJI69_18230 [APG05649.1]
GH103 (1): BJI69_10160 [APG04221.1]
GH108 (2): BJI69_20005 [APG05961.1]; BJI69_20055 [APG05970.1]
GH125 (1): BJI69_11770 [APG06509.1]
GH144 (1): BJI69_07525 [APG03774.1]
GH195 (1): BJI69_19245 [APG05829.1]
GHnc (2): BJI69_13860 [APG04871.1]; BJI69_21425 [APG06212.1]
GHnc+GH13 (1): BJI69_15585 [APG05180.1]
GT1 (1): BJI69_04045 [APG03156.1]
GT2 (18): BJI69_03050 [APG02984.1]; BJI69_03900 [APG03131.1]; BJI69_17000 [APG05435.1]; BJI69_16390 [APG05322.1]; BJI69_16410 [APG05326.1]; BJI69_01130 [APG02646.1]; BJI69_12990 [APG04721.1]; BJI69_05995 [APG03508.1]; BJI69_11400 [APG04444.1]; BJI69_09935 [APG04186.1]; BJI69_07595 [APG03787.1]; BJI69_12975 [APG04718.1]; BJI69_11580 [APG04474.1]; BJI69_09815 [APG04164.1]; BJI69_12980 [APG04719.1]; BJI69_11515 [APG04465.1]; BJI69_05765 [APG03471.1]; BJI69_06000 [APG03509.1]
GT4 (9): BJI69_16965 [APG05428.1]; BJI69_15465 [APG05159.1]; BJI69_16980 [APG05431.1]; BJI69_09925 [APG04185.1]; BJI69_09810 [APG04163.1]; BJI69_03860 [APG03125.1]; BJI69_16975 [APG05430.1]; BJI69_13015 [APG04726.1]; BJI69_03865 [APG03126.1]
GT4+GT4 (2): BJI69_11430 [APG04450.1]; BJI69_11340 [APG04434.1]
GT9 (1): BJI69_21550 [APG06234.1]
GT19 (1): BJI69_02315 [APG02856.1]
GT20 (1): BJI69_03380 [APG03040.1]
GT28 (2): BJI69_03700 [APG03096.1]; BJI69_00355 [APG02503.1]
GT30 (1): BJI69_09950 [APG06475.1]
GT51 (5): BJI69_06400 [APG03573.1]; BJI69_09165 [APG04046.1]; BJI69_11520 [APG04466.1]; BJI69_12755 [APG04683.1]; BJI69_04470 [APG03234.1]
GT84+GH189+GH94 (1): BJI69_17210 [APG05472.1]
GT119 (2): BJI69_03705 [APG03097.1]; BJI69_10155 [APG04220.1]
GT121 (3): BJI69_05985 [APG06377.1]; BJI69_16990 [APG05433.1]; BJI69_09930 [APG06474.1]
GTnc (3): BJI69_11440 [APG04452.1]; BJI69_05990 [APG06378.1]; BJI69_11375 [APG04440.1]
CE4 (1): BJI69_16970 [APG05429.1]
CE4+GH153 (1): BJI69_16395 [APG05323.1]
CE9 (1): BJI69_07790 [APG03821.1]
CE11 (1): BJI69_03670 [APG03090.1]
CBM5+GH18 (1): BJI69_19015 [APG05786.1]
CBM5+GH19 (1): BJI69_06825 [APG03646.1]
CBM13 (1): BJI69_15040 [APG05080.1]
CBM32 (1): BJI69_06360 [APG06391.1]
CBM48+GH13 (4): BJI69_15595 [APG06579.1]; BJI69_06480 [APG03587.1]; BJI69_15605 [APG05183.1]; BJI69_15600 [APG05182.1]
CBM50 (4): BJI69_12225 [APG06513.1]; BJI69_10335 [APG04253.1]; BJI69_05965 [APG03506.1]; BJI69_00140 [APG02468.1]